Selenocysteinyl-tRNA(Sec) biosynthesis in Prunella himalayana

Class: Aminoacyl-tRNA biosynthesis. Proteins placed by automatic annotation (unreviewed entries).

Sub-pathway: selenocysteinyl-tRNA(Sec) from L-seryl-tRNA(Sec) (archaeal/eukaryal route)
Step 2 of 2: O-phospho-L-seryl-tRNA(Sec):L-selenocysteinyl-tRNA synthase (EC 2.9.1.2). Genes: Sepsecs (PRUHIM_R09762, A0A7K5QJE0)
  O-phospho-L-seryl-tRNA(Sec) + selenophosphate + H2O = L-selenocysteinyl-tRNA(Sec) + 2 phosphate [RHEA:25041]
